A KEGG organism pathway
Organism: Chryseobacterium balustinum (Prokaryotes > Bacteria > Bacteroidota > Chryseobacterium)
Projected from a reference pathway through KEGG orthologs, so not all of it need apply to this organism.
Only part of this genome's gene assignments is listed here.

Reactions:
- L-Alanine <=> D-Alanine (R00401, EC 5.1.1.1). Catalysed by Alr-MurF fusion protein: EB354_20045.
- D-Alanine => D-Alanyl-D-alanine. ATP + 2 D-Alanine <=> ADP + Orthophosphate + D-Alanyl-D-alanine (R01150, EC 6.3.2.4). Catalysed by D-alanine-D-alanine ligase: EB354_17320.
- L-Aspartate <=> D-Aspartate (R00491, EC 5.1.1.13). Catalysed by aspartate racemase: EB354_10930.
- D-Glutamate => UDP-N-acetylmuramoyl-L-alanyl-D-glutamate. ATP + UDP-N-acetylmuramoyl-L-alanine + D-Glutamate <=> ADP + Orthophosphate + UDP-N-acetylmuramoyl-L-alanyl-D-glutamate (R02783, EC 6.3.2.9). Catalysed by UDP-N-acetylmuramoylalanine--D-glutamate ligase: murD (EB354_20405).
- N-Acetyl-D-glutamate <=> N-Acetyl-L-glutamate (R13097, EC 5.1.1.25). Catalysed by L-Ala-D/L-Glu epimerase / N-acetyl-D-glutamate racemase: EB354_20910.
- L-Glutamate <=> D-Glutamate (R00260, EC 5.1.1.3). Catalysed by glutamate racemase: EB354_17295.
- L-Ornithine <=> D-Ornithine (R00672, EC 5.1.1.12). Catalysed by ornithine racemase: EB354_04990, EB354_10990.
- LL-2,6-Diaminoheptanedioate <=> meso-2,6-Diaminoheptanedioate (R02735, EC 5.1.1.7). Catalysed by diaminopimelate epimerase: EB354_09880.
- meso-2,6-Diaminoheptanedioate => L-Lysine. meso-2,6-Diaminoheptanedioate <=> L-Lysine + CO2 (R00451, EC 4.1.1.20). Catalysed by diaminopimelate decarboxylase: lysA (EB354_19120).

This pathway is D-Amino acid metabolism - Chryseobacterium balustinum.
KEGG pathway cbp00470
Class: Metabolism > Metabolism of other amino acids
